Circadian rhythm - fly - Apodemus sylvaticus (European woodmouse)
KEGG pathway asyl04711
Organism: Apodemus sylvaticus (European woodmouse) (Eukaryotes > Animals > Mammals > Rodents)
Derived from the reference map by orthology, which does not show that the pathway is active here.
Class: Organismal Systems > Environmental adaptation

## Interactions and regulation (reference wiring, genes placed by orthology)
The complex of Lsm12 + Atxn2/Atxn2l indirectly activates Per2.
Per2 activates Per2.
Per2 changes state to Per2.
Per2 changes state to Per2.
Per2 inhibits the complex of Bmal1 + Clock.
The complex of Bmal1 + Clock induces expression of Per2 and Hlf.
Hlf induces expression of Clock and Bmal1.

## Genes
Clock (127696497): (RefSeq) circadian locomoter output cycles protein kaput isoform X1 [K02223; EC 2.3.1.48]
Bmal1 (127697736): aryl hydrocarbon receptor nuclear translocator-like protein 1 [K02296]
Per2 (127692383): period circadian protein 2 [K02633]
Gsk3b (127666198): (RefSeq) glycogen synthase kinase-3 beta isoform X1 [K03083; EC 2.7.11.26]
Hlf (127695131): hepatic leukemia factor [K09057]
Atxn2 (127672788): ataxin-2 [K23625]
Atxn2l (127696439): ataxin-2 [K23625]
Lsm12 (127694229): protein LSM12 [K23643]
